AGORA2 Serratia liquefaciens FDAARGOS 125: Urea cycle
Organism: Serratia liquefaciens FDAARGOS 125
8 reactions and 9 genes.

1. N-acetylglutamate synthase, EC 2.3.1.1
   Acetyl-CoA + L-glutamate -> N-acetyl-L-glutamate(2-) + CoA + H+  (cytosol)
   Genes: Serratia_liquefaciens_FDAARGOS_125__.RAST.CDS.3509 or Serratia_liquefaciens_FDAARGOS_125__.RAST.CDS.3900

2. Acetylornithine deacetylase, reversible, EC 3.5.1.14, 3.5.1.16
   N(2)-acetyl-L-ornithine + H2O <-> Acetate + Ornithine  (cytosol)
   Genes: Serratia_liquefaciens_FDAARGOS_125__.RAST.CDS.2637

3. ornithine carbamoyltransferase, EC 2.1.3.3
   Carbamoyl phosphate + Ornithine <-> L-citrulline + H+ + phosphate  (cytosol)
   Genes: Serratia_liquefaciens_FDAARGOS_125__.RAST.CDS.2037

4. Ornithine Decarboxylase, EC 4.1.1.17
   H+ + Ornithine -> CO2 + Putrescine  (cytosol)
   Genes: Serratia_liquefaciens_FDAARGOS_125__.RAST.CDS.3276 or Serratia_liquefaciens_FDAARGOS_125__.RAST.CDS.2083

5. Spermidine Synthase, EC 2.5.1.16
   S-Adenosylmethioninamine + Putrescine -> 5-Methylthioadenosine + H+ + Spermidine  (cytosol)
   Genes: Serratia_liquefaciens_FDAARGOS_125__.RAST.CDS.3314

6. N-acetyl-g-glutamyl-phosphate reductase, EC 1.2.1.38
   2-acetamido-5-oxopentanoate + NADP+ + phosphate <-> N-acetyl-L-gamma-glutamyl phosphate(3-) + H+ + NADPH  (cytosol)
   Genes: Serratia_liquefaciens_FDAARGOS_125__.RAST.CDS.2638

7. Arginase, EC 3.5.3.1
   L-arginine + H2O -> Ornithine + Urea  (cytosol)
   Genes: Serratia_liquefaciens_FDAARGOS_125__.RAST.CDS.2712

8. L-Glutamate 5-Semialdehyde Dehydratase (Spontaneous)
   L-Glutamate 5-semialdehyde -> 1-Pyrroline-5-carboxylate + H2O + H+  (cytosol)

Genes: Serratia_liquefaciens_FDAARGOS_125__.RAST.CDS.3509, Serratia_liquefaciens_FDAARGOS_125__.RAST.CDS.3900, Serratia_liquefaciens_FDAARGOS_125__.RAST.CDS.2637, Serratia_liquefaciens_FDAARGOS_125__.RAST.CDS.2638, Serratia_liquefaciens_FDAARGOS_125__.RAST.CDS.2712, Serratia_liquefaciens_FDAARGOS_125__.RAST.CDS.2037, Serratia_liquefaciens_FDAARGOS_125__.RAST.CDS.3276, Serratia_liquefaciens_FDAARGOS_125__.RAST.CDS.2083, Serratia_liquefaciens_FDAARGOS_125__.RAST.CDS.3314